MapMan bin: not assigned > not annotated (part 10 of 25)
Species: Solanum tuberosum
Database: MapMan bin assignment (Mercator4 v7, UniTato)
Identifier: 35.2
Parent bin: not assigned

Genes assigned to this bin, continued:
Soltu.DM.01G026430, Soltu.DM.01G026460, Soltu.DM.01G026490, Soltu.DM.01G026500, Soltu.DM.01G026520, Soltu.DM.01G026540, Soltu.DM.01G026550, Soltu.DM.01G026580, Soltu.DM.01G026600, Soltu.DM.01G026620, Soltu.DM.01G026630, Soltu.DM.01G026640, Soltu.DM.01G026650, Soltu.DM.01G026730, Soltu.DM.01G026740, Soltu.DM.01G026750, Soltu.DM.01G026800, Soltu.DM.01G026820, Soltu.DM.01G026830, Soltu.DM.01G026850, Soltu.DM.01G026880, Soltu.DM.01G026890, Soltu.DM.01G026900, Soltu.DM.01G026930, Soltu.DM.01G026950,
Soltu.DM.01G026960, Soltu.DM.01G026980, Soltu.DM.01G026990, Soltu.DM.01G027000, Soltu.DM.01G027010, Soltu.DM.01G027030, Soltu.DM.01G027040, Soltu.DM.01G027050, Soltu.DM.01G027060, Soltu.DM.01G027090, Soltu.DM.01G027100, Soltu.DM.01G027120, Soltu.DM.01G027130, Soltu.DM.01G027150, Soltu.DM.01G027170, Soltu.DM.01G027230, Soltu.DM.01G027260, Soltu.DM.01G027280, Soltu.DM.01G027290, Soltu.DM.01G027300, Soltu.DM.01G027320, Soltu.DM.01G027360, Soltu.DM.01G027380, Soltu.DM.01G027420, Soltu.DM.01G027440,
Soltu.DM.01G027510, Soltu.DM.01G027530, Soltu.DM.01G027550, Soltu.DM.01G027560, Soltu.DM.01G027570, Soltu.DM.01G027580, Soltu.DM.01G027590, Soltu.DM.01G027600, Soltu.DM.01G027620, Soltu.DM.01G027640, Soltu.DM.01G027660, Soltu.DM.01G027670, Soltu.DM.01G027680, Soltu.DM.01G027690, Soltu.DM.01G027710, Soltu.DM.01G027720, Soltu.DM.01G027730, Soltu.DM.01G027740, Soltu.DM.01G027750, Soltu.DM.01G027760, Soltu.DM.01G027770, Soltu.DM.01G027800, Soltu.DM.01G027840, Soltu.DM.01G027850, Soltu.DM.01G027870,
Soltu.DM.01G027890, Soltu.DM.01G027900, Soltu.DM.01G027910, Soltu.DM.01G027920, Soltu.DM.01G027930, Soltu.DM.01G027940, Soltu.DM.01G028010, Soltu.DM.01G028050, Soltu.DM.01G028060, Soltu.DM.01G028070, Soltu.DM.01G028110, Soltu.DM.01G028140, Soltu.DM.01G028150, Soltu.DM.01G028170, Soltu.DM.01G028180, Soltu.DM.01G028220, Soltu.DM.01G028280, Soltu.DM.01G028290, Soltu.DM.01G028300, Soltu.DM.01G028310, Soltu.DM.01G028320, Soltu.DM.01G028330, Soltu.DM.01G028340, Soltu.DM.01G028350, Soltu.DM.01G028360,
Soltu.DM.01G028370, Soltu.DM.01G028380, Soltu.DM.01G028390, Soltu.DM.01G028400, Soltu.DM.01G028410, Soltu.DM.01G028420, Soltu.DM.01G028430, Soltu.DM.01G028440, Soltu.DM.01G028450, Soltu.DM.01G028460, Soltu.DM.01G028470, Soltu.DM.01G028480, Soltu.DM.01G028500, Soltu.DM.01G028510, Soltu.DM.01G028550, Soltu.DM.01G028560, Soltu.DM.01G028570, Soltu.DM.01G028580, Soltu.DM.01G028620, Soltu.DM.01G028640, Soltu.DM.01G028650, Soltu.DM.01G028670, Soltu.DM.01G028700, Soltu.DM.01G028720, Soltu.DM.01G028730,
Soltu.DM.01G028740, Soltu.DM.01G028760, Soltu.DM.01G028780, Soltu.DM.01G028810, Soltu.DM.01G028840, Soltu.DM.01G028860, Soltu.DM.01G028870, Soltu.DM.01G028880, Soltu.DM.01G028890, Soltu.DM.01G028900, Soltu.DM.01G028910, Soltu.DM.01G028930, Soltu.DM.01G028950, Soltu.DM.01G028980, Soltu.DM.01G029000, Soltu.DM.01G029010, Soltu.DM.01G029030, Soltu.DM.01G029080, Soltu.DM.01G029110, Soltu.DM.01G029120, Soltu.DM.01G029140, Soltu.DM.01G029150, Soltu.DM.01G029180, Soltu.DM.01G029210, Soltu.DM.01G029230,
Soltu.DM.01G029250, Soltu.DM.01G029260, Soltu.DM.01G029280, Soltu.DM.01G029310, Soltu.DM.01G029370, Soltu.DM.01G029410, Soltu.DM.01G029450, Soltu.DM.01G029460, Soltu.DM.01G029470, Soltu.DM.01G029480, Soltu.DM.01G029500, Soltu.DM.01G029540, Soltu.DM.01G029590, Soltu.DM.01G029610, Soltu.DM.01G029630, Soltu.DM.01G029650, Soltu.DM.01G029660, Soltu.DM.01G029670, Soltu.DM.01G029680, Soltu.DM.01G029690, Soltu.DM.01G029700, Soltu.DM.01G029710, Soltu.DM.01G029720, Soltu.DM.01G029730, Soltu.DM.01G029740,
Soltu.DM.01G029750, Soltu.DM.01G029780, Soltu.DM.01G029820, Soltu.DM.01G029840, Soltu.DM.01G029870, Soltu.DM.01G029880, Soltu.DM.01G029960, Soltu.DM.01G029980, Soltu.DM.01G030010, Soltu.DM.01G030090, Soltu.DM.01G030100, Soltu.DM.01G030140, Soltu.DM.01G030150, Soltu.DM.01G030160, Soltu.DM.01G030170, Soltu.DM.01G030190, Soltu.DM.01G030200, Soltu.DM.01G030210, Soltu.DM.01G030220, Soltu.DM.01G030230, Soltu.DM.01G030240, Soltu.DM.01G030250, Soltu.DM.01G030260, Soltu.DM.01G030270, Soltu.DM.01G030280,
Soltu.DM.01G030290, Soltu.DM.01G030300, Soltu.DM.01G030310, Soltu.DM.01G030320, Soltu.DM.01G030330, Soltu.DM.01G030340, Soltu.DM.01G030360, Soltu.DM.01G030400, Soltu.DM.01G030410, Soltu.DM.01G030440, Soltu.DM.01G030450, Soltu.DM.01G030460, Soltu.DM.01G030470, Soltu.DM.01G030480, Soltu.DM.01G030490, Soltu.DM.01G030500, Soltu.DM.01G030550, Soltu.DM.01G030560, Soltu.DM.01G030570, Soltu.DM.01G030580, Soltu.DM.01G030600, Soltu.DM.01G030610, Soltu.DM.01G030620, Soltu.DM.01G030630, Soltu.DM.01G030640,
Soltu.DM.01G030650, Soltu.DM.01G030660, Soltu.DM.01G030670, Soltu.DM.01G030680, Soltu.DM.01G030690, Soltu.DM.01G030700, Soltu.DM.01G030710, Soltu.DM.01G030720, Soltu.DM.01G030730, Soltu.DM.01G030740, Soltu.DM.01G030750, Soltu.DM.01G030760, Soltu.DM.01G030780, Soltu.DM.01G030820, Soltu.DM.01G030850, Soltu.DM.01G030860, Soltu.DM.01G030880, Soltu.DM.01G030890, Soltu.DM.01G030900, Soltu.DM.01G030910, Soltu.DM.01G030920, Soltu.DM.01G030940, Soltu.DM.01G030960, Soltu.DM.01G030980, Soltu.DM.01G030990,
Soltu.DM.01G031000, Soltu.DM.01G031010, Soltu.DM.01G031020, Soltu.DM.01G031030, Soltu.DM.01G031050, Soltu.DM.01G031080, Soltu.DM.01G031090, Soltu.DM.01G031100, Soltu.DM.01G031110, Soltu.DM.01G031150, Soltu.DM.01G031170, Soltu.DM.01G031180, Soltu.DM.01G031220, Soltu.DM.01G031240, Soltu.DM.01G031250, Soltu.DM.01G031260, Soltu.DM.01G031280, Soltu.DM.01G031310, Soltu.DM.01G031320, Soltu.DM.01G031380, Soltu.DM.01G031410, Soltu.DM.01G031450, Soltu.DM.01G031480, Soltu.DM.01G031490, Soltu.DM.01G031500,
Soltu.DM.01G031510, Soltu.DM.01G031520, Soltu.DM.01G031530, Soltu.DM.01G031550, Soltu.DM.01G031570, Soltu.DM.01G031600, Soltu.DM.01G031610, Soltu.DM.01G031620, Soltu.DM.01G031650, Soltu.DM.01G031680, Soltu.DM.01G031750, Soltu.DM.01G031760, Soltu.DM.01G031770, Soltu.DM.01G031780, Soltu.DM.01G031790, Soltu.DM.01G031800, Soltu.DM.01G031900, Soltu.DM.01G031910, Soltu.DM.01G031920, Soltu.DM.01G031950, Soltu.DM.01G032000, Soltu.DM.01G032030, Soltu.DM.01G032040, Soltu.DM.01G032050, Soltu.DM.01G032090,
Soltu.DM.01G032110, Soltu.DM.01G032150, Soltu.DM.01G032160, Soltu.DM.01G032210, Soltu.DM.01G032220, Soltu.DM.01G032230, Soltu.DM.01G032240, Soltu.DM.01G032250, Soltu.DM.01G032260, Soltu.DM.01G032270, Soltu.DM.01G032280, Soltu.DM.01G032340, Soltu.DM.01G032390, Soltu.DM.01G032400, Soltu.DM.01G032410, Soltu.DM.01G032460, Soltu.DM.01G032480, Soltu.DM.01G032510, Soltu.DM.01G032520, Soltu.DM.01G032540, Soltu.DM.01G032560, Soltu.DM.01G032730, Soltu.DM.01G032770, Soltu.DM.01G032820, Soltu.DM.01G032830,
Soltu.DM.01G032840, Soltu.DM.01G032890, Soltu.DM.01G032910, Soltu.DM.01G032930, Soltu.DM.01G032940, Soltu.DM.01G032970, Soltu.DM.01G032990, Soltu.DM.01G033020, Soltu.DM.01G033060, Soltu.DM.01G033070, Soltu.DM.01G033090, Soltu.DM.01G033100, Soltu.DM.01G033200, Soltu.DM.01G033240, Soltu.DM.01G033250, Soltu.DM.01G033260, Soltu.DM.01G033290, Soltu.DM.01G033300, Soltu.DM.01G033310, Soltu.DM.01G033330, Soltu.DM.01G033340, Soltu.DM.01G033350, Soltu.DM.01G033360, Soltu.DM.01G033370, Soltu.DM.01G033380,
Soltu.DM.01G033390, Soltu.DM.01G033410, Soltu.DM.01G033420, Soltu.DM.01G033430, Soltu.DM.01G033440, Soltu.DM.01G033450, Soltu.DM.01G033470, Soltu.DM.01G033490, Soltu.DM.01G033550, Soltu.DM.01G033570, Soltu.DM.01G033580, Soltu.DM.01G033600, Soltu.DM.01G033640, Soltu.DM.01G033660, Soltu.DM.01G033670, Soltu.DM.01G033770, Soltu.DM.01G033800, Soltu.DM.01G033810, Soltu.DM.01G033820, Soltu.DM.01G033830, Soltu.DM.01G033840, Soltu.DM.01G033910, Soltu.DM.01G033920, Soltu.DM.01G033930, Soltu.DM.01G033940,
Soltu.DM.01G033980, Soltu.DM.01G033990, Soltu.DM.01G034020, Soltu.DM.01G034050, Soltu.DM.01G034080, Soltu.DM.01G034090, Soltu.DM.01G034150, Soltu.DM.01G034160, Soltu.DM.01G034170, Soltu.DM.01G034190, Soltu.DM.01G034210, Soltu.DM.01G034240, Soltu.DM.01G034250, Soltu.DM.01G034260, Soltu.DM.01G034270, Soltu.DM.01G034290, Soltu.DM.01G034330, Soltu.DM.01G034360, Soltu.DM.01G034390, Soltu.DM.01G034420, Soltu.DM.01G034430, Soltu.DM.01G034450, Soltu.DM.01G034460, Soltu.DM.01G034470, Soltu.DM.01G034480,
Soltu.DM.01G034490, Soltu.DM.01G034500, Soltu.DM.01G034550, Soltu.DM.01G034600, Soltu.DM.01G034640, Soltu.DM.01G034670, Soltu.DM.01G034700, Soltu.DM.01G034710, Soltu.DM.01G034720, Soltu.DM.01G034790, Soltu.DM.01G034830, Soltu.DM.01G034840, Soltu.DM.01G034890, Soltu.DM.01G034900, Soltu.DM.01G034910, Soltu.DM.01G034980, Soltu.DM.01G035020, Soltu.DM.01G035030, Soltu.DM.01G035040, Soltu.DM.01G035050, Soltu.DM.01G035060, Soltu.DM.01G035100, Soltu.DM.01G035120, Soltu.DM.01G035130, Soltu.DM.01G035160,
Soltu.DM.01G035210, Soltu.DM.01G035220, Soltu.DM.01G035270, Soltu.DM.01G035300, Soltu.DM.01G035320, Soltu.DM.01G035330, Soltu.DM.01G035350, Soltu.DM.01G035380, Soltu.DM.01G035390, Soltu.DM.01G035400, Soltu.DM.01G035410, Soltu.DM.01G035450, Soltu.DM.01G035460, Soltu.DM.01G035480, Soltu.DM.01G035500, Soltu.DM.01G035520, Soltu.DM.01G035540, Soltu.DM.01G035550, Soltu.DM.01G035570, Soltu.DM.01G035590, Soltu.DM.01G035600, Soltu.DM.01G035610, Soltu.DM.01G035620, Soltu.DM.01G035640, Soltu.DM.01G035730,
Soltu.DM.01G035740, Soltu.DM.01G035750, Soltu.DM.01G035770, Soltu.DM.01G035780, Soltu.DM.01G035810, Soltu.DM.01G035820, Soltu.DM.01G035930, Soltu.DM.01G035960, Soltu.DM.01G036030, Soltu.DM.01G036070, Soltu.DM.01G036100, Soltu.DM.01G036140, Soltu.DM.01G036150, Soltu.DM.01G036180, Soltu.DM.01G036190, Soltu.DM.01G036210, Soltu.DM.01G036220, Soltu.DM.01G036230, Soltu.DM.01G036260, Soltu.DM.01G036270, Soltu.DM.01G036280, Soltu.DM.01G036310, Soltu.DM.01G036320, Soltu.DM.01G036340, Soltu.DM.01G036350,
Soltu.DM.01G036360, Soltu.DM.01G036370, Soltu.DM.01G036380, Soltu.DM.01G036390, Soltu.DM.01G036400, Soltu.DM.01G036420, Soltu.DM.01G036430, Soltu.DM.01G036440, Soltu.DM.01G036450, Soltu.DM.01G036460, Soltu.DM.01G036540, Soltu.DM.01G036570, Soltu.DM.01G036620, Soltu.DM.01G036640, Soltu.DM.01G036650, Soltu.DM.01G036660, Soltu.DM.01G036670, Soltu.DM.01G036680, Soltu.DM.01G036690, Soltu.DM.01G036700, Soltu.DM.01G036710, Soltu.DM.01G036720, Soltu.DM.01G036730, Soltu.DM.01G036750, Soltu.DM.01G036760,
Soltu.DM.01G036770, Soltu.DM.01G036790, Soltu.DM.01G036800, Soltu.DM.01G036810, Soltu.DM.01G036820, Soltu.DM.01G036830, Soltu.DM.01G036840, Soltu.DM.01G036850, Soltu.DM.01G036860, Soltu.DM.01G036870, Soltu.DM.01G036880, Soltu.DM.01G036890, Soltu.DM.01G036900, Soltu.DM.01G036910, Soltu.DM.01G036920, Soltu.DM.01G036930, Soltu.DM.01G036940, Soltu.DM.01G036950, Soltu.DM.01G036960, Soltu.DM.01G036970, Soltu.DM.01G036990, Soltu.DM.01G037010, Soltu.DM.01G037040, Soltu.DM.01G037050, Soltu.DM.01G037070,
Soltu.DM.01G037080, Soltu.DM.01G037140, Soltu.DM.01G037230, Soltu.DM.01G037240, Soltu.DM.01G037250, Soltu.DM.01G037270, Soltu.DM.01G037280, Soltu.DM.01G037310, Soltu.DM.01G037320, Soltu.DM.01G037340, Soltu.DM.01G037350, Soltu.DM.01G037360, Soltu.DM.01G037380, Soltu.DM.01G037410, Soltu.DM.01G037440, Soltu.DM.01G037520, Soltu.DM.01G037550, Soltu.DM.01G037570, Soltu.DM.01G037660, Soltu.DM.01G037690, Soltu.DM.01G037700, Soltu.DM.01G037710, Soltu.DM.01G037720, Soltu.DM.01G037730, Soltu.DM.01G037740,
Soltu.DM.01G037750, Soltu.DM.01G037770, Soltu.DM.01G037780, Soltu.DM.01G037790, Soltu.DM.01G037800, Soltu.DM.01G037810, Soltu.DM.01G037900, Soltu.DM.01G037910, Soltu.DM.01G037920, Soltu.DM.01G037940, Soltu.DM.01G037970, Soltu.DM.01G037980, Soltu.DM.01G037990, Soltu.DM.01G038000, Soltu.DM.01G038010, Soltu.DM.01G038020, Soltu.DM.01G038040, Soltu.DM.01G038060, Soltu.DM.01G038070, Soltu.DM.01G038080, Soltu.DM.01G038100, Soltu.DM.01G038120, Soltu.DM.01G038130, Soltu.DM.01G038140, Soltu.DM.01G038150,
Soltu.DM.01G038180, Soltu.DM.01G038190, Soltu.DM.01G038230, Soltu.DM.01G038240, Soltu.DM.01G038250, Soltu.DM.01G038270, Soltu.DM.01G038330, Soltu.DM.01G038390, Soltu.DM.01G038400, Soltu.DM.01G038420, Soltu.DM.01G038430, Soltu.DM.01G038440, Soltu.DM.01G038490, Soltu.DM.01G038500, Soltu.DM.01G038510, Soltu.DM.01G038610, Soltu.DM.01G038620, Soltu.DM.01G038640, Soltu.DM.01G038660, Soltu.DM.01G038690, Soltu.DM.01G038700, Soltu.DM.01G038740, Soltu.DM.01G038780, Soltu.DM.01G038960, Soltu.DM.01G038970,
Soltu.DM.01G039010, Soltu.DM.01G039050, Soltu.DM.01G039080, Soltu.DM.01G039090, Soltu.DM.01G039110, Soltu.DM.01G039140, Soltu.DM.01G039160, Soltu.DM.01G039170, Soltu.DM.01G039180, Soltu.DM.01G039190, Soltu.DM.01G039200, Soltu.DM.01G039210, Soltu.DM.01G039220, Soltu.DM.01G039240, Soltu.DM.01G039250, Soltu.DM.01G039260, Soltu.DM.01G039270, Soltu.DM.01G039280, Soltu.DM.01G039290, Soltu.DM.01G039310, Soltu.DM.01G039340, Soltu.DM.01G039350, Soltu.DM.01G039410, Soltu.DM.01G039420, Soltu.DM.01G039460,
Soltu.DM.01G039470, Soltu.DM.01G039530, Soltu.DM.01G039560, Soltu.DM.01G039570, Soltu.DM.01G039620, Soltu.DM.01G039650, Soltu.DM.01G039700, Soltu.DM.01G039720, Soltu.DM.01G039730, Soltu.DM.01G039800, Soltu.DM.01G039830, Soltu.DM.01G039840, Soltu.DM.01G039870, Soltu.DM.01G039910, Soltu.DM.01G039920, Soltu.DM.01G039960, Soltu.DM.01G039970, Soltu.DM.01G040000, Soltu.DM.01G040020, Soltu.DM.01G040030, Soltu.DM.01G040050, Soltu.DM.01G040060, Soltu.DM.01G040070, Soltu.DM.01G040100, Soltu.DM.01G040130,
Soltu.DM.01G040160, Soltu.DM.01G040200, Soltu.DM.01G040210, Soltu.DM.01G040230, Soltu.DM.01G040250, Soltu.DM.01G040300, Soltu.DM.01G040320, Soltu.DM.01G040330, Soltu.DM.01G040340, Soltu.DM.01G040350, Soltu.DM.01G040380, Soltu.DM.01G040390, Soltu.DM.01G040420, Soltu.DM.01G040430, Soltu.DM.01G040440, Soltu.DM.01G040460, Soltu.DM.01G040480, Soltu.DM.01G040530, Soltu.DM.01G040600, Soltu.DM.01G040760, Soltu.DM.01G040880, Soltu.DM.01G040900, Soltu.DM.01G040910, Soltu.DM.01G040920, Soltu.DM.01G041050,
Soltu.DM.01G041070, Soltu.DM.01G041080, Soltu.DM.01G041110, Soltu.DM.01G041120, Soltu.DM.01G041130, Soltu.DM.01G041150, Soltu.DM.01G041160, Soltu.DM.01G041170, Soltu.DM.01G041180, Soltu.DM.01G041190, Soltu.DM.01G041200, Soltu.DM.01G041250, Soltu.DM.01G041260, Soltu.DM.01G041270, Soltu.DM.01G041280, Soltu.DM.01G041300, Soltu.DM.01G041310, Soltu.DM.01G041320, Soltu.DM.01G041330, Soltu.DM.01G041350, Soltu.DM.01G041420, Soltu.DM.01G041430, Soltu.DM.01G041450, Soltu.DM.01G041470, Soltu.DM.01G041490,
Soltu.DM.01G041500, Soltu.DM.01G041530, Soltu.DM.01G041570, Soltu.DM.01G041600, Soltu.DM.01G041620, Soltu.DM.01G041640, Soltu.DM.01G041650, Soltu.DM.01G041660, Soltu.DM.01G041670, Soltu.DM.01G041680, Soltu.DM.01G041690, Soltu.DM.01G041700, Soltu.DM.01G041710, Soltu.DM.01G041730, Soltu.DM.01G041740, Soltu.DM.01G041750, Soltu.DM.01G041760, Soltu.DM.01G041770, Soltu.DM.01G041780, Soltu.DM.01G041800, Soltu.DM.01G041810, Soltu.DM.01G041820, Soltu.DM.01G041830, Soltu.DM.01G041840, Soltu.DM.01G041850,
Soltu.DM.01G041860, Soltu.DM.01G041870, Soltu.DM.01G041880, Soltu.DM.01G041890, Soltu.DM.01G041900, Soltu.DM.01G041910, Soltu.DM.01G041930, Soltu.DM.01G041950, Soltu.DM.01G042060, Soltu.DM.01G042080, Soltu.DM.01G042110, Soltu.DM.01G042130, Soltu.DM.01G042140, Soltu.DM.01G042150, Soltu.DM.01G042170, Soltu.DM.01G042180, Soltu.DM.01G042200, Soltu.DM.01G042240, Soltu.DM.01G042330, Soltu.DM.01G042390, Soltu.DM.01G042400, Soltu.DM.01G042410, Soltu.DM.01G042430, Soltu.DM.01G042440, Soltu.DM.01G042520,
Soltu.DM.01G042560, Soltu.DM.01G042570, Soltu.DM.01G042580, Soltu.DM.01G042590, Soltu.DM.01G042600, Soltu.DM.01G042610, Soltu.DM.01G042620, Soltu.DM.01G042630, Soltu.DM.01G042690, Soltu.DM.01G042820, Soltu.DM.01G042840, Soltu.DM.01G042900, Soltu.DM.01G042910, Soltu.DM.01G042920, Soltu.DM.01G042930, Soltu.DM.01G042940, Soltu.DM.01G042950, Soltu.DM.01G042990, Soltu.DM.01G043010, Soltu.DM.01G043020, Soltu.DM.01G043030, Soltu.DM.01G043040, Soltu.DM.01G043060, Soltu.DM.01G043070, Soltu.DM.01G043100,
Soltu.DM.01G043120, Soltu.DM.01G043140, Soltu.DM.01G043190, Soltu.DM.01G043210, Soltu.DM.01G043220, Soltu.DM.01G043250, Soltu.DM.01G043270, Soltu.DM.01G043290, Soltu.DM.01G043310, Soltu.DM.01G043320, Soltu.DM.01G043330, Soltu.DM.01G043340, Soltu.DM.01G043350, Soltu.DM.01G043360, Soltu.DM.01G043370, Soltu.DM.01G043380, Soltu.DM.01G043390, Soltu.DM.01G043400, Soltu.DM.01G043410, Soltu.DM.01G043420, Soltu.DM.01G043430, Soltu.DM.01G043440, Soltu.DM.01G043450, Soltu.DM.01G043460, Soltu.DM.01G043470,
Soltu.DM.01G043480, Soltu.DM.01G043490, Soltu.DM.01G043500, Soltu.DM.01G043510, Soltu.DM.01G043520, Soltu.DM.01G043530, Soltu.DM.01G043540, Soltu.DM.01G043550, Soltu.DM.01G043560, Soltu.DM.01G043570, Soltu.DM.01G043580, Soltu.DM.01G043590, Soltu.DM.01G043630, Soltu.DM.01G043640, Soltu.DM.01G043690, Soltu.DM.01G043700, Soltu.DM.01G043740, Soltu.DM.01G043770, Soltu.DM.01G043780, Soltu.DM.01G043810, Soltu.DM.01G043840, Soltu.DM.01G043860, Soltu.DM.01G043870, Soltu.DM.01G043880, Soltu.DM.01G043890,
Soltu.DM.01G043900, Soltu.DM.01G043910, Soltu.DM.01G043920, Soltu.DM.01G043950, Soltu.DM.01G043970, Soltu.DM.01G043980, Soltu.DM.01G043990, Soltu.DM.01G044010, Soltu.DM.01G044020, Soltu.DM.01G044040, Soltu.DM.01G044090, Soltu.DM.01G044130, Soltu.DM.01G044150, Soltu.DM.01G044170, Soltu.DM.01G044190, Soltu.DM.01G044230, Soltu.DM.01G044240, Soltu.DM.01G044250, Soltu.DM.01G044270, Soltu.DM.01G044340, Soltu.DM.01G044360, Soltu.DM.01G044370, Soltu.DM.01G044380, Soltu.DM.01G044410, Soltu.DM.01G044460,
Soltu.DM.01G044480, Soltu.DM.01G044510, Soltu.DM.01G044540, Soltu.DM.01G044590, Soltu.DM.01G044600, Soltu.DM.01G044640, Soltu.DM.01G044660, Soltu.DM.01G044680, Soltu.DM.01G044690, Soltu.DM.01G044700, Soltu.DM.01G044710, Soltu.DM.01G044730, Soltu.DM.01G044780, Soltu.DM.01G044810, Soltu.DM.01G044830, Soltu.DM.01G044860, Soltu.DM.01G044930, Soltu.DM.01G044950, Soltu.DM.01G044960, Soltu.DM.01G044970, Soltu.DM.01G044980, Soltu.DM.01G044990, Soltu.DM.01G045000, Soltu.DM.01G045010, Soltu.DM.01G045020,
Soltu.DM.01G045030, Soltu.DM.01G045040, Soltu.DM.01G045050, Soltu.DM.01G045070, Soltu.DM.01G045160, Soltu.DM.01G045220, Soltu.DM.01G045230, Soltu.DM.01G045240, Soltu.DM.01G045260, Soltu.DM.01G045300, Soltu.DM.01G045360, Soltu.DM.01G045370, Soltu.DM.01G045390, Soltu.DM.01G045410, Soltu.DM.01G045440, Soltu.DM.01G045450, Soltu.DM.01G045460, Soltu.DM.01G045470, Soltu.DM.01G045480, Soltu.DM.01G045510, Soltu.DM.01G045520, Soltu.DM.01G045530, Soltu.DM.01G045560, Soltu.DM.01G045570, Soltu.DM.01G045590,
Soltu.DM.01G045600, Soltu.DM.01G045620, Soltu.DM.01G045630, Soltu.DM.01G045680, Soltu.DM.01G045690, Soltu.DM.01G045720, Soltu.DM.01G045780, Soltu.DM.01G045810, Soltu.DM.01G045820, Soltu.DM.01G045830, Soltu.DM.01G045840, Soltu.DM.01G045850, Soltu.DM.01G045890, Soltu.DM.01G045960, Soltu.DM.01G046020, Soltu.DM.01G046080, Soltu.DM.01G046090, Soltu.DM.01G046120, Soltu.DM.01G046140, Soltu.DM.01G046150, Soltu.DM.01G046180, Soltu.DM.01G046210, Soltu.DM.01G046220, Soltu.DM.01G046240, Soltu.DM.01G046250,
Soltu.DM.01G046260, Soltu.DM.01G046270, Soltu.DM.01G046310, Soltu.DM.01G046330, Soltu.DM.01G046350, Soltu.DM.01G046360, Soltu.DM.01G046370, Soltu.DM.01G046380, Soltu.DM.01G046430, Soltu.DM.01G046440, Soltu.DM.01G046490, Soltu.DM.01G046500, Soltu.DM.01G046540, Soltu.DM.01G046570, Soltu.DM.01G046610, Soltu.DM.01G046620, Soltu.DM.01G046630, Soltu.DM.01G046640, Soltu.DM.01G046680, Soltu.DM.01G046720, Soltu.DM.01G046760, Soltu.DM.01G046780, Soltu.DM.01G046790, Soltu.DM.01G046810, Soltu.DM.01G046830,
Soltu.DM.01G046840, Soltu.DM.01G046850, Soltu.DM.01G046880, Soltu.DM.01G046890, Soltu.DM.01G046940, Soltu.DM.01G046950, Soltu.DM.01G046970, Soltu.DM.01G047020, Soltu.DM.01G047040, Soltu.DM.01G047050, Soltu.DM.01G047070, Soltu.DM.01G047080, Soltu.DM.01G047180, Soltu.DM.01G047210, Soltu.DM.01G047220, Soltu.DM.01G047300, Soltu.DM.01G047310, Soltu.DM.01G047330, Soltu.DM.01G047340, Soltu.DM.01G047350, Soltu.DM.01G047410, Soltu.DM.01G047460, Soltu.DM.01G047470, Soltu.DM.01G047480, Soltu.DM.01G047490,
Soltu.DM.01G047500, Soltu.DM.01G047510, Soltu.DM.01G047520, Soltu.DM.01G047530, Soltu.DM.01G047540, Soltu.DM.01G047550, Soltu.DM.01G047560, Soltu.DM.01G047580, Soltu.DM.01G047640, Soltu.DM.01G047670, Soltu.DM.01G047680, Soltu.DM.01G047700, Soltu.DM.01G047790, Soltu.DM.01G047810, Soltu.DM.01G047820, Soltu.DM.01G047850, Soltu.DM.01G047870, Soltu.DM.01G047880, Soltu.DM.01G047890, Soltu.DM.01G047900, Soltu.DM.01G047910, Soltu.DM.01G047920, Soltu.DM.01G047930, Soltu.DM.01G047950, Soltu.DM.01G047960,
Soltu.DM.01G047970, Soltu.DM.01G047980, Soltu.DM.01G048000, Soltu.DM.01G048070, Soltu.DM.01G048180, Soltu.DM.01G048210, Soltu.DM.01G048240, Soltu.DM.01G048250, Soltu.DM.01G048260, Soltu.DM.01G048270, Soltu.DM.01G048280, Soltu.DM.01G048290, Soltu.DM.01G048300, Soltu.DM.01G048310, Soltu.DM.01G048320, Soltu.DM.01G048330, Soltu.DM.01G048340, Soltu.DM.01G048350, Soltu.DM.01G048360, Soltu.DM.01G048370, Soltu.DM.01G048380, Soltu.DM.01G048390, Soltu.DM.01G048400, Soltu.DM.01G048420, Soltu.DM.01G048430,
Soltu.DM.01G048440, Soltu.DM.01G048450, Soltu.DM.01G048470, Soltu.DM.01G048480, Soltu.DM.01G048490, Soltu.DM.01G048500, Soltu.DM.01G048510, Soltu.DM.01G048520, Soltu.DM.01G048530, Soltu.DM.01G048550, Soltu.DM.01G048580, Soltu.DM.01G048620, Soltu.DM.01G048630, Soltu.DM.01G048640, Soltu.DM.01G048650, Soltu.DM.01G048670, Soltu.DM.01G048680, Soltu.DM.01G048690, Soltu.DM.01G048700, Soltu.DM.01G048730, Soltu.DM.01G048760, Soltu.DM.01G048800, Soltu.DM.01G048840, Soltu.DM.01G048850, Soltu.DM.01G048860,
Soltu.DM.01G048880, Soltu.DM.01G048890, Soltu.DM.01G048910, Soltu.DM.01G048920, Soltu.DM.01G049040, Soltu.DM.01G049050, Soltu.DM.01G049060, Soltu.DM.01G049070, Soltu.DM.01G049080, Soltu.DM.01G049090, Soltu.DM.01G049100, Soltu.DM.01G049130, Soltu.DM.01G049160, Soltu.DM.01G049200, Soltu.DM.01G049210, Soltu.DM.01G049220, Soltu.DM.01G049240, Soltu.DM.01G049250, Soltu.DM.01G049270, Soltu.DM.01G049380, Soltu.DM.01G049390, Soltu.DM.01G049410, Soltu.DM.01G049440, Soltu.DM.01G049460, Soltu.DM.01G049470,
Soltu.DM.01G049500, Soltu.DM.01G049510, Soltu.DM.01G049520, Soltu.DM.01G049530, Soltu.DM.01G049600, Soltu.DM.01G049610, Soltu.DM.01G049620, Soltu.DM.01G049630, Soltu.DM.01G049640, Soltu.DM.01G049700, Soltu.DM.01G049710, Soltu.DM.01G049750, Soltu.DM.01G049760, Soltu.DM.01G049790, Soltu.DM.01G049810, Soltu.DM.01G049880, Soltu.DM.01G049890, Soltu.DM.01G049900, Soltu.DM.01G049970, Soltu.DM.01G049980, Soltu.DM.01G050000, Soltu.DM.01G050020, Soltu.DM.01G050030, Soltu.DM.01G050040, Soltu.DM.01G050050,
Soltu.DM.01G050060, Soltu.DM.01G050070, Soltu.DM.01G050080, Soltu.DM.01G050110, Soltu.DM.01G050170, Soltu.DM.01G050190, Soltu.DM.01G050200, Soltu.DM.01G050300, Soltu.DM.01G050310, Soltu.DM.01G050350, Soltu.DM.01G050360, Soltu.DM.01G050400, Soltu.DM.01G050410, Soltu.DM.01G050420, Soltu.DM.01G050430, Soltu.DM.01G050450, Soltu.DM.01G050460, Soltu.DM.01G050470, Soltu.DM.01G050480, Soltu.DM.01G050490, Soltu.DM.01G050500, Soltu.DM.01G050520, Soltu.DM.01G050530, Soltu.DM.01G050560, Soltu.DM.01G050570,
Soltu.DM.01G050580, Soltu.DM.01G050590, Soltu.DM.01G050670, Soltu.DM.01G050690, Soltu.DM.01G050730, Soltu.DM.01G050740, Soltu.DM.01G050770, Soltu.DM.01G050780, Soltu.DM.01G050790, Soltu.DM.01G050800, Soltu.DM.01G050810, Soltu.DM.01G050820, Soltu.DM.01G050840, Soltu.DM.01G050850, Soltu.DM.01G050900, Soltu.DM.01G050910, Soltu.DM.01G050930, Soltu.DM.01G050960, Soltu.DM.01G051000, Soltu.DM.01G051010, Soltu.DM.01G051150, Soltu.DM.01G051160, Soltu.DM.01G051220, Soltu.DM.01G051290, Soltu.DM.01G051300,
Soltu.DM.01G051320, Soltu.DM.01G051360, Soltu.DM.01G051370, Soltu.DM.01G051380, Soltu.DM.01G051470, Soltu.DM.01G051520, Soltu.DM.01G051540, Soltu.DM.01G051560, Soltu.DM.01G051590, Soltu.DM.01G051610, Soltu.DM.01G051620, Soltu.DM.01G051630, Soltu.DM.01G051650, Soltu.DM.01G051660, Soltu.DM.01G051680, Soltu.DM.01G051720, Soltu.DM.01G051730, Soltu.DM.01G051740, Soltu.DM.01G051750, Soltu.DM.01G051760, Soltu.DM.01G051770, Soltu.DM.01G051780, Soltu.DM.01G051790, Soltu.DM.01G051800, Soltu.DM.01G051810,
Soltu.DM.01G051820, Soltu.DM.01G051850, Soltu.DM.01G051880, Soltu.DM.01G051960, Soltu.DM.01G051970, Soltu.DM.01G052020, Soltu.DM.01G052070, Soltu.DM.01G052090, Soltu.DM.01G052100, Soltu.DM.01G052110, Soltu.DM.02G000010, Soltu.DM.02G000020, Soltu.DM.02G000030, Soltu.DM.02G000040, Soltu.DM.02G000050, Soltu.DM.02G000070, Soltu.DM.02G000080, Soltu.DM.02G000090, Soltu.DM.02G000100, Soltu.DM.02G000110, Soltu.DM.02G000120, Soltu.DM.02G000130, Soltu.DM.02G000140, Soltu.DM.02G000150, Soltu.DM.02G000160,
Soltu.DM.02G000170, Soltu.DM.02G000180, Soltu.DM.02G000190, Soltu.DM.02G000200, Soltu.DM.02G000220, Soltu.DM.02G000230, Soltu.DM.02G000240, Soltu.DM.02G000250, Soltu.DM.02G000260, Soltu.DM.02G000270, Soltu.DM.02G000290, Soltu.DM.02G000300, Soltu.DM.02G000310, Soltu.DM.02G000320, Soltu.DM.02G000330, Soltu.DM.02G000340, Soltu.DM.02G000350, Soltu.DM.02G000360, Soltu.DM.02G000370, Soltu.DM.02G000380, Soltu.DM.02G000390, Soltu.DM.02G000400, Soltu.DM.02G000410, Soltu.DM.02G000420, Soltu.DM.02G000430,
Soltu.DM.02G000440, Soltu.DM.02G000450, Soltu.DM.02G000460, Soltu.DM.02G000480, Soltu.DM.02G000490, Soltu.DM.02G000500, Soltu.DM.02G000540, Soltu.DM.02G000550, Soltu.DM.02G000570, Soltu.DM.02G000600, Soltu.DM.02G000620, Soltu.DM.02G000630, Soltu.DM.02G000640, Soltu.DM.02G000650, Soltu.DM.02G000660, Soltu.DM.02G000670, Soltu.DM.02G000680, Soltu.DM.02G000700, Soltu.DM.02G000710, Soltu.DM.02G000720, Soltu.DM.02G000730, Soltu.DM.02G000740, Soltu.DM.02G000750, Soltu.DM.02G000760, Soltu.DM.02G000780,
Soltu.DM.02G000790, Soltu.DM.02G000810, Soltu.DM.02G000820, Soltu.DM.02G000830, Soltu.DM.02G000840, Soltu.DM.02G000850, Soltu.DM.02G000860, Soltu.DM.02G000870, Soltu.DM.02G000890, Soltu.DM.02G000910, Soltu.DM.02G000920, Soltu.DM.02G000930, Soltu.DM.02G000960, Soltu.DM.02G000970, Soltu.DM.02G000980, Soltu.DM.02G000990, Soltu.DM.02G001000, Soltu.DM.02G001010, Soltu.DM.02G001030, Soltu.DM.02G001040, Soltu.DM.02G001050, Soltu.DM.02G001070, Soltu.DM.02G001080, Soltu.DM.02G001090, Soltu.DM.02G001100,
Soltu.DM.02G001120, Soltu.DM.02G001140, Soltu.DM.02G001150, Soltu.DM.02G001160, Soltu.DM.02G001180, Soltu.DM.02G001190, Soltu.DM.02G001200, Soltu.DM.02G001210, Soltu.DM.02G001240, Soltu.DM.02G001250, Soltu.DM.02G001260, Soltu.DM.02G001270, Soltu.DM.02G001280, Soltu.DM.02G001290, Soltu.DM.02G001320, Soltu.DM.02G001340, Soltu.DM.02G001350, Soltu.DM.02G001360, Soltu.DM.02G001380, Soltu.DM.02G001400, Soltu.DM.02G001410, Soltu.DM.02G001420, Soltu.DM.02G001430, Soltu.DM.02G001440, Soltu.DM.02G001470,
Soltu.DM.02G001480, Soltu.DM.02G001490, Soltu.DM.02G001500, Soltu.DM.02G001510, Soltu.DM.02G001520, Soltu.DM.02G001530, Soltu.DM.02G001550, Soltu.DM.02G001560, Soltu.DM.02G001570, Soltu.DM.02G001590, Soltu.DM.02G001610, Soltu.DM.02G001620, Soltu.DM.02G001640, Soltu.DM.02G001650, Soltu.DM.02G001670, Soltu.DM.02G001700, Soltu.DM.02G001710, Soltu.DM.02G001750, Soltu.DM.02G001760, Soltu.DM.02G001770, Soltu.DM.02G001780, Soltu.DM.02G001790, Soltu.DM.02G001800, Soltu.DM.02G001820, Soltu.DM.02G001840,
Soltu.DM.02G001850, Soltu.DM.02G001860, Soltu.DM.02G001890, Soltu.DM.02G001900, Soltu.DM.02G001930, Soltu.DM.02G001940, Soltu.DM.02G001950, Soltu.DM.02G001960, Soltu.DM.02G001970, Soltu.DM.02G001980, Soltu.DM.02G001990, Soltu.DM.02G002020, Soltu.DM.02G002030, Soltu.DM.02G002050, Soltu.DM.02G002100, Soltu.DM.02G002110, Soltu.DM.02G002120, Soltu.DM.02G002130, Soltu.DM.02G002160, Soltu.DM.02G002190, Soltu.DM.02G002200, Soltu.DM.02G002230, Soltu.DM.02G002240, Soltu.DM.02G002250, Soltu.DM.02G002260,
Soltu.DM.02G002270, Soltu.DM.02G002280, Soltu.DM.02G002290, Soltu.DM.02G002300, Soltu.DM.02G002330, Soltu.DM.02G002350, Soltu.DM.02G002380, Soltu.DM.02G002410, Soltu.DM.02G002420, Soltu.DM.02G002440, Soltu.DM.02G002450, Soltu.DM.02G002460, Soltu.DM.02G002470, Soltu.DM.02G002480, Soltu.DM.02G002490, Soltu.DM.02G002500, Soltu.DM.02G002520, Soltu.DM.02G002540, Soltu.DM.02G002570, Soltu.DM.02G002590, Soltu.DM.02G002600, Soltu.DM.02G002630, Soltu.DM.02G002640, Soltu.DM.02G002660, Soltu.DM.02G002670,
Soltu.DM.02G002680, Soltu.DM.02G002700, Soltu.DM.02G002720, Soltu.DM.02G002730, Soltu.DM.02G002740, Soltu.DM.02G002750, Soltu.DM.02G002780, Soltu.DM.02G002800, Soltu.DM.02G002810, Soltu.DM.02G002840, Soltu.DM.02G002850, Soltu.DM.02G002860, Soltu.DM.02G002870, Soltu.DM.02G002880, Soltu.DM.02G002910, Soltu.DM.02G002920, Soltu.DM.02G002930, Soltu.DM.02G002940, Soltu.DM.02G002950, Soltu.DM.02G002960, Soltu.DM.02G002970, Soltu.DM.02G002980, Soltu.DM.02G002990, Soltu.DM.02G003000, Soltu.DM.02G003010,
Soltu.DM.02G003040, Soltu.DM.02G003060, Soltu.DM.02G003080, Soltu.DM.02G003100, Soltu.DM.02G003140, Soltu.DM.02G003160, Soltu.DM.02G003170, Soltu.DM.02G003190, Soltu.DM.02G003220, Soltu.DM.02G003230, Soltu.DM.02G003260, Soltu.DM.02G003290, Soltu.DM.02G003300, Soltu.DM.02G003310, Soltu.DM.02G003330, Soltu.DM.02G003340, Soltu.DM.02G003350, Soltu.DM.02G003360, Soltu.DM.02G003370, Soltu.DM.02G003390, Soltu.DM.02G003410, Soltu.DM.02G003450, Soltu.DM.02G003460, Soltu.DM.02G003470, Soltu.DM.02G003490,
Soltu.DM.02G003500, Soltu.DM.02G003510, Soltu.DM.02G003520, Soltu.DM.02G003530, Soltu.DM.02G003560, Soltu.DM.02G003570, Soltu.DM.02G003590, Soltu.DM.02G003630, Soltu.DM.02G003640, Soltu.DM.02G003660, Soltu.DM.02G003690, Soltu.DM.02G003700, Soltu.DM.02G003730, Soltu.DM.02G003740, Soltu.DM.02G003750, Soltu.DM.02G003760, Soltu.DM.02G003770, Soltu.DM.02G003780, Soltu.DM.02G003790, Soltu.DM.02G003830, Soltu.DM.02G003840, Soltu.DM.02G003850, Soltu.DM.02G003860, Soltu.DM.02G003870, Soltu.DM.02G003890,
Soltu.DM.02G003910, Soltu.DM.02G003920, Soltu.DM.02G003930, Soltu.DM.02G003950, Soltu.DM.02G003960, Soltu.DM.02G003970, Soltu.DM.02G003980, Soltu.DM.02G003990, Soltu.DM.02G004000, Soltu.DM.02G004010, Soltu.DM.02G004020, Soltu.DM.02G004040, Soltu.DM.02G004060, Soltu.DM.02G004070, Soltu.DM.02G004080, Soltu.DM.02G004100, Soltu.DM.02G004150, Soltu.DM.02G004170, Soltu.DM.02G004180, Soltu.DM.02G004210, Soltu.DM.02G004220, Soltu.DM.02G004230, Soltu.DM.02G004250, Soltu.DM.02G004260, Soltu.DM.02G004270,
Soltu.DM.02G004280, Soltu.DM.02G004290, Soltu.DM.02G004300, Soltu.DM.02G004310, Soltu.DM.02G004320, Soltu.DM.02G004330, Soltu.DM.02G004350, Soltu.DM.02G004370, Soltu.DM.02G004400, Soltu.DM.02G004420, Soltu.DM.02G004430, Soltu.DM.02G004440, Soltu.DM.02G004450, Soltu.DM.02G004470, Soltu.DM.02G004500, Soltu.DM.02G004530, Soltu.DM.02G004550, Soltu.DM.02G004580, Soltu.DM.02G004590, Soltu.DM.02G004600, Soltu.DM.02G004610, Soltu.DM.02G004630, Soltu.DM.02G004640, Soltu.DM.02G004650, Soltu.DM.02G004680,
Soltu.DM.02G004700, Soltu.DM.02G004710, Soltu.DM.02G004760, Soltu.DM.02G004770, Soltu.DM.02G004780, Soltu.DM.02G004790, Soltu.DM.02G004810, Soltu.DM.02G004830, Soltu.DM.02G004840, Soltu.DM.02G004850, Soltu.DM.02G004860, Soltu.DM.02G004870, Soltu.DM.02G004880, Soltu.DM.02G004900, Soltu.DM.02G004940, Soltu.DM.02G004950, Soltu.DM.02G004960, Soltu.DM.02G004970, Soltu.DM.02G004980, Soltu.DM.02G004990, Soltu.DM.02G005000, Soltu.DM.02G005010, Soltu.DM.02G005020, Soltu.DM.02G005030, Soltu.DM.02G005100
